# Protein biosynthesis > organelle machinery > mitochondrial ribosome > large ribosomal subunit proteome > component mtRPL11

Organism: Pisum sativum
Source: MapMan bin assignment (PLAZA 5.0)

Genes assigned to this bin (1):
- Psat7g208000

Identifier: 17.7.1.1.11
Parent bin: Protein biosynthesis > organelle machinery > mitochondrial ribosome > large ribosomal subunit proteome
